L-threonine biosynthesis in Paracoccus halophilus

Class: Amino-acid biosynthesis. Proteins placed by automatic annotation (unreviewed entries).

Sub-pathway: L-threonine from L-aspartate
Step 1 of 5: aspartate kinase (EC 2.7.2.4). Genes: IT41_09960 (A0A099F1V8)
  L-aspartate + ATP = 4-phospho-L-aspartate + ADP [RHEA:23776]
Step 2 of 5: aspartate-semialdehyde dehydrogenase (EC 1.2.1.11). Genes: asd (IT41_05560, A0A099F6D2)
  L-aspartate 4-semialdehyde + phosphate + NADP(+) = 4-phospho-L-aspartate + NADPH + H(+) [RHEA:24284]
Step 5 of 5: threonine synthase (EC 4.2.3.1). Genes: IT41_01895 (A0A099F8H1)
  O-phospho-L-homoserine + H2O = L-threonine + phosphate [RHEA:10840]

Not placed at a step:
Other members. Genes: IT41_15645 (A0A099EXB5)
